Peptidyl-diphthamide biosynthesis in Pseudocercospora eumusae

Class: Protein modification. Proteins placed by automatic annotation (unreviewed entries).

Member: 2-(3-amino-3-carboxypropyl)histidine synthase (EC 2.5.1.108). Genes: AC578_1328 (A0A139HUL6)
  L-histidyl-[translation elongation factor 2] + S-adenosyl-L-methionine = 2-[(3S)-amino-3-carboxypropyl]-L-histidyl-[translation elongation factor 2] + S-methyl-5'-thioadenosine + H(+) [RHEA:36783]
Member: diphthine methyl ester synthase (EC 2.1.1.314). Genes: AC578_2693 (A0A139HFS9)
  2-[(3S)-amino-3-carboxypropyl]-L-histidyl-[translation elongation factor 2] + 4 S-adenosyl-L-methionine = diphthine methyl ester-[translation elongation factor 2] + 4 S-adenosyl-L-homocysteine + 3 H(+) [RHEA:42652]
Member. Genes: AC578_536 (A0A139HYE0)
  [3Fe-4S](1+)-[protein] + Fe(2+)-[Dph3] = [3Fe-4S](0)-[protein] + Fe(3+)-[Dph3] [RHEA:71235]
  2 [3Fe-4S](0)-[protein] + 2 Fe(2+)-[Dph3] + NADH = 2 [4Fe-4S](1+)-[protein] + 2 [Dph3] + NAD(+) + H(+) [RHEA:71239]
Other members. Genes: AC578_1672 (A0A139GXN4), AC578_531 (A0A139HY37)
